Organism: Siminovitchia fortis XLM16, genome GCF_030123425.1 (Bacilli); 3 of 5 orthologous groups of one pathway present.

- DeoD, Purine-nucleoside phosphorylase (COG0813; EC 2.4.2.1): QNH23_RS06230 (WP_283903065.1, 233 aa)
- Apt, Adenine/guanine phosphoribosyltransferases (COG0503; EC 2.4.2.7): QNH23_RS04275 (WP_120068857.1, 183 aa), QNH23_RS04415 (WP_120068790.1, 170 aa), QNH23_RS11510 (WP_120075596.1, 195 aa), QNH23_RS15820 (WP_120074470.1, 277 aa)
- HptA, Hypoxanthine-guanine phosphoribosyltransferase (COG0634; EC 2.4.2.8): QNH23_RS15710 (WP_120075650.1, 182 aa)
Not found in this genome: XapA (COG0005), Hpt1 (COG2236)

Pathway or system: Purine salvage.
